Organism: Glomus cerebriforme. Proteins placed by automatic annotation (unreviewed entries).

Member: tetrahydrofolate synthase (EC 6.3.2.17). Genes: C1645_833851 (A0A397SAR9)
  (6S)-5,6,7,8-tetrahydrofolyl-(gamma-L-Glu)(n) + L-glutamate + ATP = (6S)-5,6,7,8-tetrahydrofolyl-(gamma-L-Glu)(n+1) + ADP + phosphate + H(+) [RHEA:10580]
Member: dihydrofolate synthase (EC 6.3.2.12). Genes: C1645_738784 (A0A397SU46)
  7,8-dihydropteroate + L-glutamate + ATP = 7,8-dihydrofolate + ADP + phosphate + H(+) [RHEA:23584]

Pathway: tetrahydrofolylpolyglutamate biosynthesis (cofactor biosynthesis) in Glomus cerebriforme.
